Heparan sulfate biosynthesis in Drosophila navojoa

Class: Glycan metabolism. Proteins placed by automatic annotation (unreviewed entries).

Member: protein xylosyltransferase (EC 2.4.2.26). Genes: AWZ03_006438 (A0A484BEG5)
  L-seryl-[protein] + UDP-alpha-D-xylose = 3-O-(beta-D-xylosyl)-L-seryl-[protein] + UDP + H(+) [RHEA:50192]
Other members. Genes: AWZ03_006094 (A0A484BGW9)
